Organism: Daucus carota
Source: MapMan bin assignment (PLAZA 5.0)

Genes assigned to this bin (2):
- DCAR_015695
- DCAR_025735

MapMan bin: Phytohormone action > abscisic acid > biosynthesis > zeaxanthin epoxidase (ABA1)
Identifier: 11.1.1.1
Parent bin: Phytohormone action > abscisic acid > biosynthesis
